Organism: Trochodendron aralioides
Source: MapMan bin assignment (PLAZA 5.0)

Genes assigned to this bin (1):
- TAR623G0455

MapMan bin: Carbohydrate metabolism > oligosaccharide metabolism > raffinose alpha-galactosidase
Identifier: 3.4.4
Parent bin: Carbohydrate metabolism > oligosaccharide metabolism
